# Nucleotide excision repair - Fontisphaera persica
KEGG pathway fpes03420
Organism: Fontisphaera persica (Prokaryotes > Bacteria > Verrucomicrobiota > Fontisphaera)
Genes are placed on KEGG's reference pathway by orthology. The organism may not use every step.
Class: Genetic Information Processing > Replication and repair

Genes
- mfd (NXS98_14645): transcription-repair coupling factor [K03723; EC 5.6.2.4]
- NXS98_01105: excinuclease ABC subunit A [K03701]
- uvrA (NXS98_05505): excinuclease ABC subunit UvrA [K03701]
- uvrA (NXS98_06995): excinuclease ABC subunit UvrA [K03701]
- uvrB (NXS98_03875): excinuclease ABC subunit UvrB [K03702]
- NXS98_03080: ATP-dependent helicase [K03657; EC 5.6.2.4]
- ligA (NXS98_14970): NAD-dependent DNA ligase LigA [K01972; EC 6.5.1.2]
